# Secondary metabolism > phenolics > flavonoid biosynthesis > chalcones > chalcone synthase activity > chalcone synthase (CHS)

Organism: Setaria viridis
Source: MapMan bin assignment (PLAZA 5.0)

Genes assigned to this bin (4):
- LOC117863212 (chalcone synthase 1)
- LOC117862883 (chalcone synthase 1)
- LOC117833598 (chalcone synthase C2)
- LOC117862884 (chalcone synthase 1)

Identifier: 9.2.2.2.1.1
Parent bin: Secondary metabolism > phenolics > flavonoid biosynthesis > chalcones > chalcone synthase activity
